Biotin biosynthesis in Moraxella bovoculi 237

Class: Cofactor biosynthesis. Proteins placed by automatic annotation (unreviewed entries).

Sub-pathway: 7,8-diaminononanoate from 8-amino-7-oxononanoate (SAM route)
Step 1 of 1: adenosylmethionine--8-amino-7-oxononanoate transaminase (EC 2.6.1.62). Genes: bioA (MBO_04224, A0A066UE38)
  (8S)-8-amino-7-oxononanoate + S-adenosyl-L-methionine = S-adenosyl-4-methylsulfanyl-2-oxobutanoate + (7R,8S)-7,8-diammoniononanoate [RHEA:16861]

Sub-pathway: biotin from 7,8-diaminononanoate
Step 1 of 2: dethiobiotin synthase (EC 6.3.3.3). Genes: bioD (MBO_04219, A0A066UMG6)
  (7R,8S)-7,8-diammoniononanoate + CO2 + ATP = (4R,5S)-dethiobiotin + ADP + phosphate + 3 H(+) [RHEA:15805]
  (7R,8S)-8-amino-7-(carboxyamino)nonanoate + ATP = (4R,5S)-dethiobiotin + ADP + phosphate + H(+) [RHEA:63684]
Step 2 of 2: biotin synthase (EC 2.8.1.6). Genes: bioB (MBO_06032, A0A066UGS4)
  (4R,5S)-dethiobiotin + (sulfur carrier)-SH + 2 reduced [2Fe-2S]-[ferredoxin] + 2 S-adenosyl-L-methionine = (sulfur carrier)-H + biotin + 2 5'-deoxyadenosine + 2 L-methionine + 2 oxidized [2Fe-2S]-[ferredoxin] [RHEA:22060]

Not placed at a step:
Member: malonyl-[acyl-carrier protein] O-methyltransferase (EC 2.1.1.197). Genes: bioC (MBO_00310, A0A066UPH3)
  malonyl-[ACP] + S-adenosyl-L-methionine = malonyl-[ACP] methyl ester + S-adenosyl-L-homocysteine [RHEA:17105]
